One subsystem of Gut microbiome atlas model msp_0067, a genome-scale metabolic model of Prevotella sp. 109 & CAG:255 (metagenomic species pangenome msp_0067): 19 reactions.
The model file names no subsystems; reactions are grouped by the subsystem or pathway that their identifiers have in BiGG, VMH, KEGG or MetaCyc, so a group may be only a fragment of its pathway.

- H2O + CELB -> 2 beta-D-Glucose in the cytosol. beta-D-Glucoside glucohydrolase (EC 3.2.1.21), no gene assigned.
- H2O + CELB -> 2 D-Glucose in the cytosol. 1,4-beta-D-Glucan glucohydrolase (EC 3.2.1.74, 3.2.1.21), no gene assigned.
- Phosphate + H+ + CELB <-> D-Glucose + Glucose-1-phosphate in the cytosol. Cellobiose:orthophosphate alpha-D-glucosyltransferase (EC 2.4.1.20), no gene assigned.
- Maltose + Amylotriose <-> D-Glucose + Maltotetraose in the cytosol. Amylomaltase (maltotriose) (EC 2.4.1.25), no gene assigned.
- Maltose + Maltotetraose <-> D-Glucose + Maltopentaose in the cytosol. Amylomaltase (maltotetraose) (EC 2.4.1.25), no gene assigned.
- Maltose + Maltopentaose <-> D-Glucose + Maltohexaose in the cytosol. Amylomaltase (maltopentaose) (EC 2.4.1.25), no gene assigned.
- ATP + Glucose-1-phosphate <-> PPi + ADPglucose in the cytosol. ATP:alpha-D-glucose-1-phosphate adenyltransferase (EC 2.7.7.27), no gene assigned.
- CTP + Glucose-1-phosphate <-> PPi + CDP-glucose in the cytosol. CTP:D-glucose-1-phosphate cytidylyltransferase (EC 2.7.7.33), no gene assigned.
- Phosphate + H+ + Starch <-> Glucose-1-phosphate + Amylose in the cytosol. 1,4-alpha-D-Glucan:orthophosphate alpha-D-glucosyltransferase (EC 2.4.1.1), no gene assigned.
- H2O + Trehalose 6-phosphate -> D-Glucose + D-glucose-6-phosphate in the cytosol. alpha,alpha-Trehalose-6-phosphate phosphoglucohydrolase (EC 3.2.1.122, 3.2.1.93), no gene assigned.
- UDPglucuronate <-> UDPgalacturonate in the cytosol. UDPglucuronate 4-epimerase (EC 5.1.3.6), no gene assigned.
- beta-D-Glucose 1-phosphate <-> beta-D-Glucose 6-phosphate in the cytosol. beta-D-Glucose 1-phosphate 1,6-phosphomutase (EC 5.4.2.6), no gene assigned.
- H2O + 6-Phosphosucrose -> D-glucose-6-phosphate + D-Fructose in the cytosol. Sucrose 6-phosphate fructohydrolase (EC 3.2.1.26), no gene assigned.
- H2O + Starch -> D-Glucose + Amylose in the cytosol. Dextrin 6-alpha-D-glucanohydrolase (EC 3.2.1.33), no gene assigned.
- H2O + Cyclomaltodextrin -> Maltodextrin in the cytosol. Cyclomaltodextrin dextrin-hydrolase (decyclizing) (EC 3.2.1.54), no gene assigned.
- H2O + D-Glucoside -> D-Glucose + ROH in the cytosol. D-Glucoside glucohydrolase (EC 3.2.1.21), no gene assigned.
- Starch -> 4 D-Glucose + Maltose in the cytosol. 1,4-alpha-D-Glucan maltohydrolase (EC 3.2.1.2), no gene assigned.
- H2O + Maltose -> 2 D-Glucose in the cytosol. alpha-D-Glucoside glucohydrolase (EC 3.2.1.20), no gene assigned.
- H+ + Maltose + Protein N-pros-phosphohistidine -> maltose-6-phosphate + Protein histidine in the cytosol. Protein-N(pai)-phosphohistidine:sugar N(pai)-phosphotransferase (EC 2.7.1.69), no gene assigned.

Subsystem: Starch and sucrose metabolism